Organism: Paraburkholderia tuberum. Proteins placed by automatic annotation (unreviewed entries).

Other members. Genes: efp (SAMN05445850_0502, A0A1H1AIH6)

Pathway: polypeptide chain elongation (protein biosynthesis) in Paraburkholderia tuberum.
